Cell division > endoreduplication > somatic DNA topoisomerase VI complex > subunit TOP6B
Glycine max, MapMan bin assignment (MapMan store resource 533)

Identifier: 13.9.1.2
Parent bin: Cell division > endoreduplication > somatic DNA topoisomerase VI complex

Genes assigned to this bin (1):
- LOC100809558 (DNA topoisomerase 6 subunit B)
